# Pantothenate and CoA biosynthesis - Peptoniphilus equinus
KEGG pathway pequ00770
Organism: Peptoniphilus equinus (Prokaryotes > Bacteria > other Bacillota > Peptoniphilus)
The steps and any description are KEGG's general ones. This genome's genes are matched to them by orthology.
Class: Metabolism > Metabolism of cofactors and vitamins

Coenzyme A biosynthesis, pantothenate => CoA (module M00120, complete in this genome):
1) Pantothenate => D-4'-Phosphopantothenate. ATP + Pantothenate <=> ADP + D-4'-Phosphopantothenate (R03018, EC 2.7.1.33). Catalysed by type III pantothenate kinase: O6R05_00120, O6R05_02760.
2) D-4'-Phosphopantothenate => (R)-4'-Phosphopantothenoyl-L-cysteine. CTP + D-4'-Phosphopantothenate + L-Cysteine <=> CMP + Diphosphate + (R)-4'-Phosphopantothenoyl-L-cysteine (R04231, EC 6.3.2.5). Catalysed by phosphopantothenoylcysteine decarboxylase / phosphopantothenate---cysteine ligase: coaBC (O6R05_04405).
3) (R)-4'-Phosphopantothenoyl-L-cysteine => Pantetheine 4'-phosphate. (R)-4'-Phosphopantothenoyl-L-cysteine <=> Pantetheine 4'-phosphate + CO2 (R03269, EC 4.1.1.36). Catalysed by phosphopantothenoylcysteine decarboxylase / phosphopantothenate---cysteine ligase: coaBC.
4) Pantetheine 4'-phosphate <=> Dephospho-CoA. ATP + Pantetheine 4'-phosphate <=> Diphosphate + Dephospho-CoA (R03035, EC 2.7.7.3). Catalysed by pantetheine-phosphate adenylyltransferase: coaD (O6R05_06160).
5) Dephospho-CoA => CoA. ATP + Dephospho-CoA <=> ADP + CoA (R00130, EC 2.7.1.24). Catalysed by dephospho-CoA kinase: coaE (O6R05_04895).

Further reactions:
* 2-Dehydropantoate <=> (R)-Pantoate. (R)-Pantoate + NADP+ <=> 2-Dehydropantoate + NADPH + H+ (R02472, EC 1.1.1.169). Catalysed by 2-dehydropantoate 2-reductase: O6R05_02440.
* CoA + Apo-[acyl-carrier protein] => Acyl-carrier protein + Adenosine 3',5'-bisphosphate. CoA + Apo-[acyl-carrier protein] <=> Adenosine 3',5'-bisphosphate + Acyl-carrier protein (R01625, EC 2.7.8.7). Catalysed by holo-[acyl-carrier protein] synthase: acpS (O6R05_02640).
* Pyruvate => (S)-2-Acetolactate. (S)-2-Acetolactate + CO2 <=> 2 Pyruvate (R00226, EC 2.2.1.6). Catalysed by acetolactate synthase I/II/III large subunit: O6R05_00295.
* 5,6-Dihydrouracil => 3-Ureidopropionate. 5,6-Dihydrouracil + H2O <=> 3-Ureidopropionate (R02269, EC 3.5.2.2). Catalysed by dihydropyrimidinase: hydA (O6R05_07660), hydA (O6R05_03280).
* Pantetheine => Pantetheine 4'-phosphate. ATP + Pantetheine <=> ADP + Pantetheine 4'-phosphate (R02971, EC 2.7.1.33). Catalysed by type III pantothenate kinase: O6R05_00120, O6R05_02760.
* N-((R)-Pantothenoyl)-L-cysteine => (R)-4'-Phosphopantothenoyl-L-cysteine. ATP + N-((R)-Pantothenoyl)-L-cysteine <=> ADP + (R)-4'-Phosphopantothenoyl-L-cysteine (R04391, EC 2.7.1.33). Catalysed by type III pantothenate kinase: O6R05_00120, O6R05_02760.

Modules complete in this genome:
* Coenzyme A biosynthesis, pantothenate => CoA (M00120)
